Glycerophospholipid metabolism in Brevibacterium mcbrellneri ATCC 49030

Class: Membrane lipid metabolism. Proteins placed by automatic annotation (unreviewed entries).

Member: glycerol-3-phosphate dehydrogenase [NAD(P)(+)] (EC 1.1.1.94); glycerol-3-phosphate dehydrogenase (NAD(+)) (EC 1.1.1.8). Genes: gpsA (HMPREF0183_1702, D4YP42)
  sn-glycerol 3-phosphate + NAD(+) = dihydroxyacetone phosphate + NADH + H(+) [RHEA:11092]
  sn-glycerol 3-phosphate + NADP(+) = dihydroxyacetone phosphate + NADPH + H(+) [RHEA:11096]
